One subsystem of EMBL GEMs Deinococcus peraridilitoris DSM 19664, a genome-scale metabolic model of Deinococcus peraridilitoris DSM 19664: 7 reactions and 8 genes.
The model file names no subsystems; reactions are grouped by the subsystem or pathway that their identifiers have in BiGG, VMH, KEGG or MetaCyc, so a group may be only a fragment of its pathway.

- Acetyl-CoA + Decanoyl CoA ⇌ 3-Oxododecanoyl-CoA + CoA in the cytosol. Acetyl CoA C acyltransferase  decanoyl CoA (EC 2.3.1.16), encoded by WP_015237518.1.
- Acetyl-CoA + Dodecanoyl CoA n C120CoA ⇌ 3-Oxotetradecanoyl-CoA + CoA in the cytosol. Acetyl CoA C acyltransferase  dodecanoyl CoA, encoded by WP_015237518.1.
- O2 + 2 2-Methylbutanoyl-CoA → 2 H2O + 2 Trans-2-Methylbut-2-enoyl-CoA in the cytosol. Acyl CoA dehydrogenase  2 methylbutnoyl CoA (EC 1.3.99.2), encoded by WP_015234838.1 or WP_015237107.1 or WP_015237513.1.
- NAD+ + Decanoyl CoA ⇌ Trans-Dec-2-enoyl-CoA + H+ + NADH in the cytosol. Acyl CoA dehydrogenase  decanoyl CoA (EC 1.1.1, 1.3.99.3), encoded by WP_015236938.1.
- NAD+ + Dodecanoyl CoA n C120CoA ⇌ H+ + NADH + Trans Dodec 2 enoyl CoA in the cytosol. Acyl CoA dehydrogenase  dodecanoyl CoA, encoded by WP_015236938.1.
- NAD+ + 3-Hydroxy-2-methylpropanoate → H+ + NADH + S Methylmalonate semialdehyde in the cytosol. 3 hydroxyacyl CoA dehydrogenase, encoded by WP_015237519.1.
- Acetyl-CoA + 17 H+ + 6 Malonyl-CoA + 12 NADPH → 6 CO2 + 7 CoA + 5 H2O + 12 NADP+ + Tetradecanoate (n-C14:0) in the cytosol. B-ketoacyl synthetase (n-C14:0) (EC 2.3.1.41), encoded by WP_015234969.1 and WP_015234973.1.

Subsystem: Lipids